Polyprenyl Metabolism in Gordonia kroppenstedtii DSM 45133 NP8 5
Subsystem of EMBL GEMs Gordonia kroppenstedtii DSM 45133 NP8 5, a genome-scale metabolic model of Gordonia kroppenstedtii DSM 45133 NP8 5. It holds 4 reactions and 1 gene.
The model file names no subsystems; reactions are grouped by the subsystem or pathway that their identifiers have in BiGG, VMH, KEGG or MetaCyc, so a group may be only a fragment of its pathway.

reaction | equation | compartment | EC | gene rule | PMID
DCPDPS | Farnesyl diphosphate + 7 Isopentenyl diphosphate → 7 Diphosphate + (E,E,E,E,E,E,E,Z,Z) Decaprenyl diphosphate | cytosol | - | - | -
UDPDPS2 | Isopentenyl diphosphate + (E,E,E,E,E,E,E,Z,Z) Decaprenyl diphosphate → Diphosphate + Undecaprenyl diphosphate | cytosol | - | WP_051092578.1 | -
DPPS: Decaprenyl synthase | Farnesyl diphosphate + 7 Isopentenyl diphosphate → 7 Diphosphate + All trans Decaprenyl diphosphate | cytosol | 2.5.1.91 | - | -
UDPDPS: Undecaprenyl-diphosphate synthase | Isopentenyl diphosphate + All trans Decaprenyl diphosphate → Diphosphate + Undecaprenyl diphosphate | cytosol | - | WP_051092578.1 | -